Lipoprotein biosynthesis (diacylglyceryl transfer) in Alysiella crassa

Class: Protein modification. Proteins placed by automatic annotation (unreviewed entries).

Member: phosphatidylglycerol--prolipoprotein diacylglyceryl transferase (EC 2.5.1.145). Genes: lgt (NCTC10283_02159, A0A376BUK2)
  L-cysteinyl-[prolipoprotein] + a 1,2-diacyl-sn-glycero-3-phospho-(1'-sn-glycerol) = an S-1,2-diacyl-sn-glyceryl-L-cysteinyl-[prolipoprotein] + sn-glycerol 1-phosphate + H(+) [RHEA:56712]
